Organism: Schrenkiella parvula
Source: MapMan bin assignment (PLAZA 5.0)

Genes assigned to this bin (1):
- Sp1g38390

MapMan bin: Vesicle trafficking > post-Golgi trafficking > target membrane fusion > membrane fusion complexes > Qa-type SNARE components > SYP8-group component
Identifier: 22.3.5.1.1.5
Parent bin: Vesicle trafficking > post-Golgi trafficking > target membrane fusion > membrane fusion complexes > Qa-type SNARE components
